Organism: Setaria italica
Source: MapMan bin assignment (PLAZA 5.0)

Genes assigned to this bin (1):
- Seita.9G357200

MapMan bin: Phytohormone action > jasmonic acid > biosynthesis > allene oxidase cyclase (AOC)
Identifier: 11.7.1.4
Parent bin: Phytohormone action > jasmonic acid > biosynthesis
